Organism: Mycobacterium lepromatosis. Proteins placed by automatic annotation (unreviewed entries).

Sub-pathway: UDP from UMP (UMPK route)
Step 1 of 1: UMP kinase (EC 2.7.4.22). Genes: pyrH (MLPM_1591, A0A0F4ER29)
  UMP + ATP = UDP + ADP [RHEA:24400]

Sub-pathway: CTP from UDP
Step 2 of 2: CTP synthase (glutamine hydrolyzing) (EC 6.3.4.2). Genes: pyrG (MLPM_1363, A0A0F4EQJ7)
  UTP + L-glutamine + ATP + H2O = CTP + L-glutamate + ADP + phosphate + 2 H(+) [RHEA:26426]
  UTP + NH4(+) + ATP = CTP + ADP + phosphate + 2 H(+) [RHEA:16597]
  L-glutamine + H2O = L-glutamate + NH4(+) [RHEA:15889]

Pathway: CTP biosynthesis via de novo pathway (pyrimidine metabolism) in Mycobacterium lepromatosis.
